Pathway: Xylene degradation - Paenibacillus baekrokdamisoli
KEGG pathway pbk00622
Organism: Paenibacillus baekrokdamisoli (Prokaryotes > Bacteria > Bacilli > Paenibacillus)
The steps and any description are KEGG's general ones. This genome's genes are matched to them by orthology.
Class: Metabolism > Xenobiotics biodegradation and metabolism

[Reactions]
* 4-Hydroxy-2-oxopentanoate => Pyruvate + Acetaldehyde. Acetaldehyde + Pyruvate <=> 4-Hydroxy-2-oxopentanoate (R00750, EC 4.1.3.39). Catalysed by 4-hydroxy 2-oxovalerate aldolase: Back11_62410.
* 4-Methylcatechol => 2-Hydroxy-5-methyl-cis,cis-muconic semialdehyde. 4-Methylcatechol + Oxygen <=> 2-Hydroxy-5-methyl-cis,cis-muconic semialdehyde (R05295, EC 1.13.11.2). Catalysed by catechol 2,3-dioxygenase: catE (Back11_55330).
* 2-Hydroxy-5-methyl-cis,cis-muconate <=> 2-Oxo-5-methyl-cis-muconate (R05389, EC 5.3.2.6). Catalysed by 4-oxalocrotonate tautomerase: Back11_55840.
* 2,3-Dihydroxytoluene => 2-Hydroxy-6-keto-2,4-heptadienoate. 2,3-Dihydroxytoluene + Oxygen <=> 2-Hydroxy-6-keto-2,4-heptadienoate (R04089, EC 1.13.11.2). Catalysed by catechol 2,3-dioxygenase: catE.
